Pathway: mTOR signaling pathway - Pongo pygmaeus (Bornean orangutan)
KEGG pathway ppyg04150
Organism: Pongo pygmaeus (Bornean orangutan) (Eukaryotes > Animals > Mammals > Primates)
Projected from a reference pathway through KEGG orthologs, so not all of it need apply to this organism.
Class: Environmental Information Processing > Signal transduction

Interactions and regulation (reference wiring, genes placed by orthology):
- L-Leucine inhibits SESN2.
- SESN2 inhibits MIOS group (MIOS, SEH1L, WDR24, WDR59, SEC13).
- MIOS group inhibits DEPDC5/NPRL2/NPRL3.
- DEPDC5/NPRL2/NPRL3 inhibits RRAGB/RRAGA.
- RRAGB/RRAGA binds RRAGD/RRAGC.
- L-Arginine inhibits CASTOR1.
- CASTOR1 inhibits MIOS group.
- CASTOR1 binds CASTOR2.
- SLC7A5 binds SLC3A2.
- AMP activates PRKAA2/PRKAA1.
- PRKAA2/PRKAA1 activates the complex of TSC1/TSC2 + TBC1D7 by phosphorylation.
- PRKAA2/PRKAA1 inhibits MTOR by phosphorylation.
- The complex of TSC1/TSC2 + TBC1D7 inhibits RHEB.
- RHEB activates MTOR.
- MTOR binds MLST8, TELO2, RPTOR and TTI1.
- MTOR activates CLIP1, GRB10, LPIN2/LPIN3/LPIN1 and RPS6KB2 group (RPS6KB2, RPS6KB1, 129016554 [RPS6KB], 129016567 [RPS6KB], 129016569 [RPS6KB], 129016996 [RPS6KB], 129017014 [RPS6KB]) by phosphorylation.
- MTOR inhibits ULK1/ULK2 and EIF4EBP1 by phosphorylation.
- TELO2 binds TTI1.
- EIF4EBP1 inhibits EIF4E2 group (EIF4E2, EIF4E, EIF4E1B, 129038430 [EIF4E]).
- RPS6KB2 group activates EIF4B/129019098 [EIF4B] and RPS6/129010079 [RP-S6e] by phosphorylation.
- The complex of STK11 + STRADA/STRADB + CAB39L/CAB39 activates PRKAA2/PRKAA1 by phosphorylation.
- SLC38A9 activates LAMTOR1 group (LAMTOR1, LAMTOR2, LAMTOR3, LAMTOR4, LAMTOR5).
- LAMTOR1 group activates the complex of RRAGB/RRAGA + RRAGD/RRAGC.
- The complex of RRAGB/RRAGA + RRAGD/RRAGC activates MTOR.
- ATP6V1A group (ATP6V1A, ATP6V1B1, ATP6V1B2, ATP6V1C2, ATP6V1C1, ATP6V1D, ATP6V1E1, ATP6V1E2, ATP6V1F, ATP6V1G3, ATP6V1G2, ATP6V1G1, ATP6V1H, 129009845 [ATPeV1F], 129006085 [ATPeV1G], 129013254 [ATPeV1G], 129033493 [ATPeV1G]) activates LAMTOR1 group.
- FNIP1/FNIP2 binds FLCN.
- The complex of FLCN + FNIP1/FNIP2 activates the complex of RRAGB/RRAGA + RRAGD/RRAGC.
- SKP2 inhibits RRAGB/RRAGA by ubiquitination.
- RNF152/134737967 [RNF152] inhibits RRAGB/RRAGA by ubiquitination.
- WNT1 group (WNT1, WNT2B, WNT2, WNT4, WNT5B, WNT5A, WNT6, WNT7B, WNT7A, WNT9B, WNT9A, WNT10B, WNT10A, WNT11, WNT16) activates the complex of FZD7 group (FZD7, FZD1, FZD2, FZD3, FZD4, FZD8, FZD5, FZD6, FZD10, FZD9) + LRP5/LRP6.
- The complex of FZD7 group + LRP5/LRP6 activates DVL1/DVL2/DVL3.
- DVL1/DVL2/DVL3 inhibits GSK3B.
- GSK3B activates the complex of TSC1/TSC2 + TBC1D7 by phosphorylation.
- TNF activates TNFRSF1A.
- TNFRSF1A activates IKBKB.
- IKBKB inhibits the complex of TSC1/TSC2 + TBC1D7 by phosphorylation.
- FZD7 group binds LRP5/LRP6.
- DDIT4 activates the complex of TSC1/TSC2 + TBC1D7.
- DEPTOR inhibits MTOR.
- PTEN/129043978 [PTEN] inhibits Phosphatidylinositol-3,4,5-trisphosphate by phosphorylation.
- Phosphatidylinositol-3,4,5-trisphosphate activates PDPK1/129015998 [PDPK1].
- PDPK1/129015998 [PDPK1] activates AKT1/AKT2/AKT3 by phosphorylation.
- AKT1/AKT2/AKT3 activates CHUK.
- AKT1/AKT2/AKT3 inhibits AKT1S1 and the complex of TSC1/TSC2 + TBC1D7 by phosphorylation.
- AKT1S1 inhibits RPTOR and MTOR.
- CHUK activates MTOR by phosphorylation.
- MTOR binds RICTOR.
- MTOR activates RHOA, PRKCA/PRKCB/PRKCG and 129037979 [SGK1] by phosphorylation.
- RICTOR binds MAPKAP1 and PRR5L/PRR5.
- IGF1/INS activates IGF1R/INSR/129044937 [INSR].
- IGF1R/INSR/129044937 [INSR] activates GRB2 and IRS1.
- GRB2 activates SOS2/SOS1.
- SOS2/SOS1 activates HRAS/KRAS/NRAS.
- HRAS/KRAS/NRAS activates BRAF/RAF1.
- BRAF/RAF1 activates MAP2K1/MAP2K2 by phosphorylation.
- MAP2K1/MAP2K2 activates MAPK3/MAPK1 by phosphorylation.
- MAPK3/MAPK1 activates RPS6KA3 group (RPS6KA3, RPS6KA6, RPS6KA2, RPS6KA1) by phosphorylation.
- MAPK3/MAPK1 inhibits the complex of TSC1/TSC2 + TBC1D7 by phosphorylation.
- RPS6KA3 group inhibits the complex of TSC1/TSC2 + TBC1D7 by phosphorylation.
- IRS1 activates PIK3CD group (PIK3CD, PIK3CB, PIK3CA, PIK3R2, PIK3R1, PIK3R3) by phosphorylation.
- PIK3CD group activates Phosphatidylinositol-3,4,5-trisphosphate.
- PIK3CD group activates MTOR by phosphorylation.
- GRB10 inhibits IGF1R/INSR/129044937 [INSR].
- RPS6KB2 group inhibits IRS1 by phosphorylation.

Genes:
- WNT2B (129021014): wingless-type MMTV integration site family, member 2 [K00182]
- WNT2 (129040729): wingless-type MMTV integration site family, member 2 [K00182]
- WNT4 (129016345): wingless-type MMTV integration site family, member 4 [K00408]
- WNT5B (129009539): wingless-type MMTV integration site family, member 5 [K00444]
- WNT5A (129033921): wingless-type MMTV integration site family, member 5 [K00444]
- WNT6 (129031815): wingless-type MMTV integration site family, member 6 [K00445]
- WNT7B (129023595): wingless-type MMTV integration site family, member 7 [K00572]
- WNT7A (129033553): wingless-type MMTV integration site family, member 7 [K00572]
- PIK3CD (129008277): (RefSeq) phosphatidylinositol 4,5-bisphosphate 3-kinase catalytic subunit delta isoform isoform X1 [K00922; EC 2.7.1.153]
- PIK3CB (129033450): (RefSeq) phosphatidylinositol 4,5-bisphosphate 3-kinase catalytic subunit beta isoform isoform X1 [K00922; EC 2.7.1.153]
- PIK3CA (129034089): (RefSeq) phosphatidylinositol 4,5-bisphosphate 3-kinase catalytic subunit alpha isoform [K00922; EC 2.7.1.153]
- WNT9B (129017910): wingless-type MMTV integration site family, member 9 [K01064]
- WNT9A (129021683): wingless-type MMTV integration site family, member 9 [K01064]
- PTEN (129006207): (RefSeq) phosphatidylinositol 3,4,5-trisphosphate 3-phosphatase and dual-specificity protein phosphatase PTEN isoform X1 [K01110; EC 3.1.3.16, 3.1.3.48, 3.1.3.67]
- 129043978: LOW QUALITY PROTEIN: phosphatidylinositol 3,4,5-trisphosphate 3-phosphatase and dual-specificity protein phosphatase PTEN-like [K01110; EC 3.1.3.16, 3.1.3.48, 3.1.3.67]
- WNT10B (129009392): wingless-type MMTV integration site family, member 10 [K01357]
- WNT10A (129031816): wingless-type MMTV integration site family, member 10 [K01357]
- WNT11 (129008081): wingless-type MMTV integration site family, member 11 [K01384]
- WNT16 (129041298): wingless-type MMTV integration site family, member 16 [K01558]
- ATP6V1H (129042377): V-type H+-transporting ATPase subunit H [K02144]
- ATP6V1A (129033880): (RefSeq) V-type proton ATPase catalytic subunit A [K02145; EC 7.1.2.2]
- ATP6V1B1 (129030680): V-type H+-transporting ATPase subunit B [K02147]
- ATP6V1B2 (129042470): V-type H+-transporting ATPase subunit B [K02147]
- ATP6V1C2 (129030683): V-type H+-transporting ATPase subunit C [K02148]
- ATP6V1C1 (129042511): V-type H+-transporting ATPase subunit C [K02148]
- ATP6V1D (129012691): V-type H+-transporting ATPase subunit D [K02149]
- ATP6V1E1 (129023038): V-type H+-transporting ATPase subunit E [K02150]
- ATP6V1E2 (129025372): V-type H+-transporting ATPase subunit E [K02150]
- 129009845: V-type H+-transporting ATPase subunit F [K02151]
- ATP6V1F (129040353): V-type H+-transporting ATPase subunit F [K02151]
- 129006085: V-type H+-transporting ATPase subunit G [K02152]
- 129013254: V-type H+-transporting ATPase subunit G [K02152]
- ATP6V1G3 (129032395): V-type H+-transporting ATPase subunit G [K02152]
- 129033493: V-type H+-transporting ATPase subunit G [K02152]
- ATP6V1G2 (129038254): V-type H+-transporting ATPase subunit G [K02152]
- ATP6V1G1 (129044194): V-type H+-transporting ATPase subunit G [K02152]
- FZD2 (129018191): frizzled 2 [K02235]
- FZD3 (129042731): frizzled 3 [K02329]
- DVL1 (129010803): segment polarity protein dishevelled [K02353]
- DVL2 (129017471): segment polarity protein dishevelled [K02353]
- DVL3 (129033544): segment polarity protein dishevelled [K02353]
- FZD4 (129007301): frizzled 4 [K02354]
- FZD8 (129006053): frizzled 5/8 [K02375]
- FZD5 (129031952): frizzled 5/8 [K02375]
- FZD6 (129042367): frizzled 6 [K02376]
- FZD7 (129032101): frizzled 1/7 [K02432]
- FZD1 (129041171): frizzled 1/7 [K02432]
- PIK3R2 (129020276): phosphoinositide-3-kinase regulatory subunit alpha/beta/delta [K02649]
- PIK3R1 (129036613): phosphoinositide-3-kinase regulatory subunit alpha/beta/delta [K02649]
- PIK3R3 (129037454): phosphoinositide-3-kinase regulatory subunit alpha/beta/delta [K02649]
- PRKCA (129018207): (RefSeq) protein kinase C alpha type isoform X1 [K02677; EC 2.7.11.13]
- HRAS (129007179): GTPase HRas [K02833]
- FZD10 (129010800): frizzled 9/10 [K02842]
- FZD9 (129040026): frizzled 9/10 [K02842]
- 129010079: small subunit ribosomal protein S6e [K02991]
- RPS6 (129044277): small subunit ribosomal protein S6e [K02991]
- LRP5 (129007894): low density lipoprotein receptor-related protein 5/6 [K03068]
- LRP6 (129010035): low density lipoprotein receptor-related protein 5/6 [K03068]
- GSK3B (129033779): (RefSeq) glycogen synthase kinase-3 beta isoform X1 [K03083; EC 2.7.11.26]
- SOS2 (129012193): son of sevenless [K03099]
- SOS1 (129030297): son of sevenless [K03099]
- TNF (129038427): (RefSeq) tumor necrosis factor isoform X1 [K03156]
- TNFRSF1A (129009762): tumor necrosis factor receptor superfamily member 1A [K03158]
- WNT1 (129009393): wingless-type MMTV integration site family, member 1 [K03209]
- EIF4B (129009371): translation initiation factor 4B [K03258]
- 129019098: translation initiation factor 4B [K03258]
- EIF4E2 (129031349): translation initiation factor 4E [K03259]
- EIF4E (129035177): translation initiation factor 4E [K03259]
- EIF4E1B (129037205): translation initiation factor 4E [K03259]
- 129038430: translation initiation factor 4E [K03259]
- SKP2 (129036105): F-box and leucine-rich repeat protein 1 (S-phase kinase-associated protein 2) [K03875]
- GRB2 (129016725): growth factor receptor-bound protein 2 [K04364]
- BRAF (129041333): (RefSeq) serine/threonine-protein kinase B-raf isoform X4 [K04365; EC 2.7.11.1]
- RAF1 (129032695): (RefSeq) RAF proto-oncogene serine/threonine-protein kinase isoform X1 [K04366; EC 2.7.11.1]
- MAP2K1 (129014430): (RefSeq) dual specificity mitogen-activated protein kinase kinase 1 [K04368; EC 2.7.12.2]
- MAP2K2 (129020439): (RefSeq) dual specificity mitogen-activated protein kinase kinase 2 [K04369; EC 2.7.12.2]
- LAMTOR3 (129034943): ragulator complex protein LAMTOR3 [K04370]
- MAPK3 (129015849): (RefSeq) mitogen-activated protein kinase 3 [K04371; EC 2.7.11.24]
- MAPK1 (129022833): (RefSeq) mitogen-activated protein kinase 1 [K04371; EC 2.7.11.24]
- RPS6KA3 (129024468): (RefSeq) ribosomal protein S6 kinase alpha-3 isoform X1 [K04373; EC 2.7.11.1]
- RPS6KA6 (129024970): (RefSeq) ribosomal protein S6 kinase alpha-6 isoform X2 [K04373; EC 2.7.11.1]
- RPS6KA2 (129038298): (RefSeq) ribosomal protein S6 kinase alpha-2 isoform X1 [K04373; EC 2.7.11.1]
- RPS6KA1 (129042740): (RefSeq) ribosomal protein S6 kinase alpha-1 isoform X1 [K04373; EC 2.7.11.1]
- AKT1 (129012311): (RefSeq) RAC-alpha serine/threonine-protein kinase isoform X1 [K04456; EC 2.7.11.1]
- AKT2 (129019700): (RefSeq) RAC-beta serine/threonine-protein kinase isoform X1 [K04456; EC 2.7.11.1]
- AKT3 (129043915): (RefSeq) RAC-gamma serine/threonine-protein kinase isoform X1 [K04456; EC 2.7.11.1]
- CHUK (129006790): (RefSeq) inhibitor of nuclear factor kappa-B kinase subunit alpha isoform X1 [K04467; EC 2.7.11.10]
- RHOA (129033357): Ras homolog gene family, member A [K04513]
- INS (129007934): (RefSeq) insulin [K04526]
- INSR (129020822): (RefSeq) insulin receptor isoform X1 [K04527; EC 2.7.10.1]
- 129044937: LOW QUALITY PROTEIN: insulin receptor-like [K04527; EC 2.7.10.1]
- RPS6KB2 (129007480): (RefSeq) ribosomal protein S6 kinase beta-2 isoform X2 [K04688; EC 2.7.11.1]
- 129016554: ribosomal protein S6 kinase beta-1-like isoform X1 [K04688; EC 2.7.11.1]
- 129016567: ribosomal protein S6 kinase beta-1-like isoform X1 [K04688; EC 2.7.11.1]
- 129016569: ribosomal protein S6 kinase beta-1-like isoform X1 [K04688; EC 2.7.11.1]
- 129016996: ribosomal protein S6 kinase beta-1-like [K04688; EC 2.7.11.1]
- 129017014: ribosomal protein S6 kinase beta-1-like isoform X2 [K04688; EC 2.7.11.1]
- RPS6KB1 (129017077): (RefSeq) ribosomal protein S6 kinase beta-1 isoform X1 [K04688; EC 2.7.11.1]
- IGF1R (129013948): (RefSeq) insulin-like growth factor 1 receptor isoform X1 [K05087; EC 2.7.10.1]
- IGF1 (129010938): (RefSeq) insulin-like growth factor I isoform X1 [K05459]
- PDPK1 (129015996): (RefSeq) 3-phosphoinositide-dependent protein kinase 1 isoform X1 [K06276; EC 2.7.11.1]
- 129015998: LOW QUALITY PROTEIN: putative 3-phosphoinositide-dependent protein kinase 2 [K06276; EC 2.7.11.1]
- SLC3A2 (129008314): (RefSeq) amino acid transporter heavy chain SLC3A2 isoform X1 [K06519]
- PRKAA2 (129011736): (RefSeq) 5'-AMP-activated protein kinase catalytic subunit alpha-2 isoform X1 [K07198; EC 2.7.11.31]
- PRKAA1 (129037473): (RefSeq) 5'-AMP-activated protein kinase catalytic subunit alpha-1 isoform X1 [K07198; EC 2.7.11.31]
- MTOR (129008000): (RefSeq) serine/threonine-protein kinase mTOR [K07203; EC 2.7.11.1]
- RPTOR (129017804): regulatory associated protein of mTOR [K07204]
- EIF4EBP1 (129042495): eukaryotic translation initiation factor 4E binding protein 1 [K07205]
- TSC1 (129043393): tuberous sclerosis 1 [K07206]
- TSC2 (129015967): (RefSeq) tuberin isoform X1 [K07207]
- RHEB (129039990): Ras homolog enriched in brain [K07208]
- IKBKB (129043119): (RefSeq) inhibitor of nuclear factor kappa-B kinase subunit beta isoform X2 [K07209; EC 2.7.11.10]
- STK11 (129020671): (RefSeq) serine/threonine-protein kinase STK11 isoform X1 [K07298; EC 2.7.11.1]
- KRAS (129009714): GTPase KRas [K07827]
- NRAS (129019833): GTPase NRas [K07828]
- MLST8 (129015975): target of rapamycin complex subunit LST8 [K08266]
- RICTOR (129037447): rapamycin-insensitive companion of mTOR [K08267]
- ULK2 (129017755): (RefSeq) serine/threonine-protein kinase ULK2 isoform X1 [K08269; EC 2.7.11.1]
- DDIT4 (129006529): DNA-damage-inducible transcript 4 [K08270]
- STRADA (129017944): STE20-related kinase adapter protein alpha [K08271]
- CAB39L (129011164): calcium binding protein 39 [K08272]
- CAB39 (129031366): calcium binding protein 39 [K08272]
- FLCN (129018058): folliculin [K09594]
- CLIP1 (129009246): CAP-Gly domain-containing linker protein 1 [K10421]
- TELO2 (129015933): telomere length regulation protein TEL2 homolog isoform X1 [K11137]
- 129037979: serine/threonine-protein kinase Sgk1 isoform X1 [K13302; EC 2.7.11.1]
- SLC7A5 (129015405): (RefSeq) large neutral amino acids transporter small subunit 1 [K13780]
- SEC13 (129033205): protein SEC13 homolog isoform X1 [K14004]
- SEH1L (129018627): nucleoporin SEH1 [K14299]
- SLC38A9 (129036600): (RefSeq) neutral amino acid transporter 9 isoform X1 [K14995]
- RNF152 (129019030): (RefSeq) E3 ubiquitin-protein ligase RNF152 [K15705; EC 2.3.2.27]
- 134737967: E3 ubiquitin-protein ligase RNF152-like [K15705; EC 2.3.2.27]
- LPIN2 (129018714): (RefSeq) phosphatidate phosphatase LPIN2 isoform X2 [K15728; EC 3.1.3.4]
- LPIN3 (129021642): (RefSeq) phosphatidate phosphatase LPIN3 isoform X1 [K15728; EC 3.1.3.4]
- LPIN1 (129030406): (RefSeq) phosphatidate phosphatase LPIN1 isoform X1 [K15728; EC 3.1.3.4]
- IRS1 (129031768): insulin receptor substrate 1 [K16172]
- AKT1S1 (129020477): proline-rich AKT1 substrate 1 [K16184]
- RRAGB (129023977): Ras-related GTP-binding protein A/B [K16185]
- RRAGA (129043733): Ras-related GTP-binding protein A/B [K16185]
- RRAGD (129038317): Ras-related GTP-binding protein C/D [K16186]
- RRAGC (129040156): Ras-related GTP-binding protein C/D [K16186]
- LAMTOR5 (129014958): ragulator complex protein LAMTOR5 [K16344]
- STRADB (129032093): STE20-related kinase adapter protein beta [K17532]
- PRKCB (129015694): (RefSeq) protein kinase C beta type isoform X1 [K19662; EC 2.7.11.13]
- PRKCG (129019849): (RefSeq) protein kinase C gamma type [K19663; EC 2.7.11.13]
- GRB10 (129040223): growth factor receptor-bound protein 10 [K20064]
- SESN2 (129042336): sestrin 2 [K20394]
- TBC1D7 (129038158): TBC1 domain family member 7 [K20396]
- LAMTOR1 (129008181): ragulator complex protein LAMTOR1 [K20397]
- LAMTOR2 (129016572): ragulator complex protein LAMTOR2 [K20398]
- LAMTOR4 (129041089): ragulator complex protein LAMTOR4 [K20399]
- FNIP1 (129036676): folliculin-interacting protein 1 [K20400]
- FNIP2 (129034960): folliculin-interacting protein 2 [K20401]
- DEPTOR (129042684): DEP domain-containing mTOR-interacting protein [K20402]
- TTI1 (129021859): (RefSeq) TELO2-interacting protein 1 homolog [K20403]
- DEPDC5 (129023567): SEA/GATOR complex protein SEA1/DEPDC5 [K20404]
- NPRL2 (129033987): nitrogen permease regulator 2 [K20405]
- NPRL3 (129015355): nitrogen permease regulator 3 [K20406]
- MIOS (129041229): SEA/GATOR complex protein SEA4/MIOS [K20407]
- WDR24 (129016195): SEA/GATOR complex protein SEA2/WDR24 [K20408]
- WDR59 (129015194): SEA/GATOR complex protein SEA3/WDR59 [K20409]
- MAPKAP1 (129043427): target of rapamycin complex 2 subunit MAPKAP1/AVO1 [K20410]
- PRR5L (129007611): proline-rich protein 5 [K20411]
- PRR5 (129023194): proline-rich protein 5 [K20411]
- ULK1 (129010510): (RefSeq) serine/threonine-protein kinase ULK1 isoform X2 [K21357; EC 2.7.11.1]
- CASTOR1 (129023509): cytosolic arginine sensor for mTORC1 subunit 1 [K23080]
- CASTOR2 (129041217): cytosolic arginine sensor for mTORC1 subunit 2 [K23081]
